Organism: Falsiruegeria mediterranea M17. Proteins placed by automatic annotation (unreviewed entries).

Sub-pathway: (R)-pantoate from 3-methyl-2-oxobutanoate
Step 1 of 2: 3-methyl-2-oxobutanoate hydroxymethyltransferase (EC 2.1.2.11). Genes: panB_1 (TRM7615_00325, A0A2R8C399)
  (6R)-5,10-methylene-5,6,7,8-tetrahydrofolate + 3-methyl-2-oxobutanoate + H2O = 2-dehydropantoate + (6S)-5,6,7,8-tetrahydrofolate [RHEA:11824]
Step 2 of 2: 2-dehydropantoate 2-reductase (EC 1.1.1.169). Genes: TRM7615_01922 (A0A2R8C7U2)
  (R)-pantoate + NADP(+) = 2-dehydropantoate + NADPH + H(+) [RHEA:16233]

Sub-pathway: (R)-pantothenate from (R)-pantoate and beta-alanine
Step 1 of 1: pantoate--beta-alanine ligase (AMP-forming) (EC 6.3.2.1). Genes: panC (TRM7615_00324, A0A2R8C343)
  (R)-pantoate + beta-alanine + ATP = (R)-pantothenate + AMP + diphosphate + H(+) [RHEA:10912]

Pathway: (R)-pantothenate biosynthesis (cofactor biosynthesis) in Falsiruegeria mediterranea M17.
